L-arginine biosynthesis in Pueribacillus theae

Class: Amino-acid biosynthesis. Proteins placed by automatic annotation (unreviewed entries).

Sub-pathway: N(2)-acetyl-L-ornithine from L-glutamate
Step 1 of 4: amino-acid N-acetyltransferase (EC 2.3.1.1); glutamate N-acetyltransferase (EC 2.3.1.35). Genes: argJ (DCC39_04750, A0A2U1K791)
  L-glutamate + acetyl-CoA = N-acetyl-L-glutamate + CoA + H(+) [RHEA:24292]
  N(2)-acetyl-L-ornithine + L-glutamate = N-acetyl-L-glutamate + L-ornithine [RHEA:15349]
Step 2 of 4: acetylglutamate kinase (EC 2.7.2.8). Genes: argB (DCC39_04745, A0A2U1K5G2)
  N-acetyl-L-glutamate + ATP = N-acetyl-L-glutamyl 5-phosphate + ADP [RHEA:14629]
Step 3 of 4: N-acetyl-gamma-glutamyl-phosphate reductase (EC 1.2.1.38). Genes: argC (DCC39_04755, A0A2U1K6F5)
  N-acetyl-L-glutamate 5-semialdehyde + phosphate + NADP(+) = N-acetyl-L-glutamyl 5-phosphate + NADPH + H(+) [RHEA:21588]
Step 4 of 4: acetylornithine transaminase (EC 2.6.1.11). Genes: argD (DCC39_04740, A0A2U1K5F5)
  N(2)-acetyl-L-ornithine + 2-oxoglutarate = N-acetyl-L-glutamate 5-semialdehyde + L-glutamate [RHEA:18049]

Sub-pathway: carbamoyl phosphate from bicarbonate
Step 1 of 1: carbamoyl-phosphate synthase (glutamine-hydrolyzing) (EC 6.3.5.5). Genes: carA (DCC39_06445, A0A2U1K5F7)
  hydrogencarbonate + L-glutamine + 2 ATP + H2O = carbamoyl phosphate + L-glutamate + 2 ADP + phosphate + 2 H(+) [RHEA:18633]
  L-glutamine + H2O = L-glutamate + NH4(+) [RHEA:15889]
Step 1 of 1: carbamoyl-phosphate synthase (glutamine-hydrolyzing) (EC 6.3.5.5); carbamoyl-phosphate synthase (ammonia) (EC 6.3.4.16). Genes: carB (DCC39_06440, A0A2U1K641), carB (DCC39_04735, A0A2U1K667), carB (DCC39_00670, A0A2U1K8G0)
  hydrogencarbonate + L-glutamine + 2 ATP + H2O = carbamoyl phosphate + L-glutamate + 2 ADP + phosphate + 2 H(+) [RHEA:18633]
  hydrogencarbonate + NH4(+) + 2 ATP = carbamoyl phosphate + 2 ADP + phosphate + 2 H(+) [RHEA:18029]

Sub-pathway: L-arginine from L-ornithine and carbamoyl phosphate
Step 2 of 3: argininosuccinate synthase (EC 6.3.4.5). Genes: argG (DCC39_09855, A0A2U1K1R9)
  L-citrulline + L-aspartate + ATP = 2-(N(omega)-L-arginino)succinate + AMP + diphosphate + H(+) [RHEA:10932]
Step 3 of 3: argininosuccinate lyase (EC 4.3.2.1). Genes: argH (DCC39_09850, A0A2U1K2C1)
  2-(N(omega)-L-arginino)succinate = fumarate + L-arginine [RHEA:24020]

Not placed at a step:
Other members. Genes: argR (DCC39_01785, A0A2U1K7G8)
